Protein modification > lipidation > glycophosphatidylinositol (GPI) anchor addition > GPI pre-assembly > N-acetylglucosaminyl-phosphatidylinositol de-N-acetylase (PIG-L)
Brachypodium distachyon, MapMan bin assignment (PLAZA 5.0)

Identifier: 18.3.4.1.2
Parent bin: Protein modification > lipidation > glycophosphatidylinositol (GPI) anchor addition > GPI pre-assembly

Genes assigned to this bin (1):
- LOC100825685 (probable N-acetylglucosaminyl-phosphatidylinositol de-N-acetylase)
